One subsystem of phaeogem Pylaiella littoralis, a genome-scale metabolic model of Pylaiella littoralis: 3 reactions and 5 genes.

- GTP + H2O => H+ + formate + 7,8-dihydroneopterin 3'-triphosphate in the cytosol. GTP 7,8-8,9-dihydrolase, encoded by P_littoralis_Contig738_5_1.
- 7,8-dihydroneopterin 3'-triphosphate => (6R)-6-pyruvoyl-5,6,7,8-tetrahydropterin + triphosphate + H+ in the cytosol. 2-Amino-4-hydroxy-6-(erythro-1,2,3-trihydroxypropyl), encoded by P_littoralis_Contig40_134_2.
- 7,8-dihydropterin + H2O + H+ => 7,8-dihydrolumazine + ammonium in the cytosol. dihydropterin deaminase, encoded by (P_littoralis_Contig359_31_1) or (P_littoralis_Contig181_73_1) or (P_littoralis_Contig137_5_2).

Subsystem: drosopterin and aurodrosopterin biosynthesis